Organism: Panicum hallii
Source: MapMan bin assignment (PLAZA 5.0)

Genes assigned to this bin (2):
- Pahal.9G004500
- Pahal.7G132900

MapMan bin: Protein modification > phosphorylation > CAMK protein kinase superfamily > SNF1-related SnRK1 kinase complex > regulatory subunit betagamma
Identifier: 18.4.5.1.4
Parent bin: Protein modification > phosphorylation > CAMK protein kinase superfamily > SNF1-related SnRK1 kinase complex
